Fatty acid elongation in unclassified Lachnoclostridium (metagenomic species pangenome msp_0750)
Subsystem of Gut microbiome atlas model msp_0750, a genome-scale metabolic model of unclassified Lachnoclostridium (metagenomic species pangenome msp_0750). It holds 6 reactions.
The model file names no subsystems; reactions are grouped by the subsystem or pathway that their identifiers have in BiGG, VMH, KEGG or MetaCyc, so a group may be only a fragment of its pathway.

1. (S)-3-Hydroxydodecanoyl-CoA hydro-lyase, EC 4.2.1.17, 4.2.1.74
   (S)-3-Hydroxydodecanoyl-CoA ⇌ H2O + (2E)-Dodecenoyl-CoA  (cytosol)

2. (S)-3-Hydroxyhexadecanoyl-CoA hydro-lyase, EC 4.2.1.17, 4.2.1.74
   (S)-3-Hydroxyhexadecanoyl-CoA ⇌ H2O + (2E)-Hexadecenoyl-CoA  (cytosol)

3. (S)-3-Hydroxytetradecanoyl-CoA hydro-lyase, EC 4.2.1.17, 4.2.1.74
   (S)-3-Hydroxytetradecanoyl-CoA ⇌ H2O + (2E)-Tetradecenoyl-CoA  (cytosol)

4. (S)-Hydroxydecanoyl-CoA hydro-lyase, EC 4.2.1.17, 4.2.1.74
   (S)-Hydroxydecanoyl-CoA ⇌ H2O + (2E)-Decenoyl-CoA  (cytosol)

5. (S)-Hydroxyoctanoyl-CoA hydro-lyase, EC 4.2.1.17, 4.2.1.74
   (S)-Hydroxyoctanoyl-CoA ⇌ H2O + (2E)-Octenoyl-CoA  (cytosol)

6. (S)-Hydroxyhexanoyl-CoA hydro-lyase, EC 4.2.1.17, 4.2.1.74
   (S)-Hydroxyhexanoyl-CoA ⇌ H2O + (2E)-Hexenoyl-CoA  (cytosol)